1-deoxy-D-xylulose 5-phosphate biosynthesis in Chlamydomonas reinhardtii

Class: Metabolic intermediate biosynthesis. Proteins placed by automatic annotation (unreviewed entries).

Other members. Genes: dxs (O81954), CHLRE_07g356350v5 (A0A2K3DLN0)
